One subsystem of EMBL GEMs Kytococcus aerolatus DSM 22179, a genome-scale metabolic model of Kytococcus aerolatus DSM 22179: 17 reactions and 13 genes.
The model file names no subsystems; reactions are grouped by the subsystem or pathway that their identifiers have in BiGG, VMH, KEGG or MetaCyc, so a group may be only a fragment of its pathway.

1. Anthranilate phosphoribosyltransferase, EC 2.4.2.18
   Anthranilate + 5-Phospho-alpha-D-ribose 1-diphosphate -> Diphosphate + N-(5-Phospho-D-ribosyl)anthranilate  (cytosol)
   Genes: WP_088818268.1

2. Phosphoribosylanthranilate isomerase (irreversible), EC 5.3.1.24
   N-(5-Phospho-D-ribosyl)anthranilate -> 1-(2-Carboxyphenylamino)-1-deoxy-D-ribulose 5-phosphate  (cytosol)
   Genes: WP_088818805.1

3. Indole-3-glycerol-phosphate synthase, EC 4.1.1.48
   1-(2-Carboxyphenylamino)-1-deoxy-D-ribulose 5-phosphate + H+ -> C'-(3-Indolyl)-glycerol 3-phosphate + CO2 + H2O  (cytosol)
   Genes: WP_088817115.1

4. Tryptophan synthase (indoleglycerol phosphate), EC 4.2.1.20
   C'-(3-Indolyl)-glycerol 3-phosphate + L-Serine -> Glyceraldehyde 3-phosphate + H2O + L-Tryptophan  (cytosol)
   Genes: WP_088817116.1 and WP_088817117.1

5. Tryptophan synthase (indoleglycerol phosphate), EC 4.2.1.20
   C'-(3-Indolyl)-glycerol 3-phosphate -> Glyceraldehyde 3-phosphate + Indole  (cytosol)
   Genes: WP_088817116.1 and WP_088817117.1

6. Tryptophan synthase (indole), EC 4.2.1.20
   Indole + L-Serine -> H2O + L-Tryptophan  (cytosol)
   Genes: WP_088817116.1 and WP_088817117.1

7. 3-deoxy-D-arabino-heptulosonate 7-phosphate synthetase, EC 2.5.1.54
   D-Erythrose 4-phosphate + H2O + Phosphoenolpyruvate -> 2-Dehydro-3-deoxy-D-arabino-heptonate 7-phosphate + Phosphate  (cytosol)
   Genes: WP_088817351.1

8. 3-dehydroquinate synthase, EC 4.2.3.4
   2-Dehydro-3-deoxy-D-arabino-heptonate 7-phosphate -> 3-Dehydroquinate + Phosphate  (cytosol)
   Genes: WP_088817089.1

9. 3-dehydroquinate dehydratase, irreversible, EC 4.2.1.10
   3-Dehydroquinate -> 3-Dehydroshikimate + H2O  (cytosol)
   Genes: WP_088818096.1

10. Shikimate dehydrogenase, EC 1.1.1.282
   3-Dehydroshikimate + H+ + NADPH <-> NADP+ + Shikimate  (cytosol)
   Genes: WP_088817087.1

11. Shikimate kinase, EC 2.7.1.71
   ATP + Shikimate -> ADP + H+ + Shikimate 5-phosphate  (cytosol)

12. 3-phosphoshikimate 1-carboxyvinyltransferase, EC 2.5.1.19
   Phosphoenolpyruvate + Shikimate 5-phosphate <-> 5-O-(1-Carboxyvinyl)-3-phosphoshikimate + Phosphate  (cytosol)
   Genes: WP_088818297.1

13. Chorismate synthase, EC 4.2.3.5
   5-O-(1-Carboxyvinyl)-3-phosphoshikimate -> Chorismate + Phosphate  (cytosol)
   Genes: WP_088817088.1

14. Chorismate mutase, EC 5.4.99.5
   Chorismate -> Prephenate  (cytosol)
   Genes: WP_088817847.1

15. Prephenate dehydratase, EC 4.2.1.91
   H+ + Prephenate -> CO2 + H2O + Phenylpyruvate  (cytosol)
   Genes: WP_088817847.1

16. Phenylalanine transaminase, EC 2.6.1.9
   2-Oxoglutarate + L-Phenylalanine <-> L-Glutamate + Phenylpyruvate  (cytosol)
   Genes: WP_088817732.1

17. Tyrosine transaminase, EC 2.6.1.1, 2.6.1.5, 2.6.1.57
   2-Oxoglutarate + L-Tyrosine <-> 3-(4-Hydroxyphenyl)pyruvate + L-Glutamate  (cytosol)
   Genes: WP_088817732.1

Genes: WP_088818268.1, WP_088817847.1, WP_088817088.1, WP_088817351.1, WP_088817089.1, WP_088818096.1, WP_088817115.1, WP_088817732.1, WP_088818805.1, WP_088818297.1, WP_088817087.1, WP_088817116.1, WP_088817117.1

Subsystem: Tyrosine, Tryptophan, and Phenylalanine Metabolism